Clusters of the STRING functional association network
Organism: Helianthus annuus
Each line gives the genes, then the name.

A0A251RQJ7, EXL5, A0A251TJL8, EXL3, A0A251U7F1 -> Protein EXORDIUM-like, and Tryptophan transport
A0A251RPN1, A0A251S7W2, A0A251S7X2, A0A251SAV7, LAX1, GRF1, A0A251TC02, A0A251U3X1, A0A251U4E8, A0A251UC29, A0A251UHA9, TYDC5, A0A251VHQ2, A0A251VRY3 -> Tryptophan/tyrosine permease family, and Respiratory supercomplex factor 2, mitochondrial
A0A251RPN1, A0A251SAV7, LAX1, GRF1, A0A251TC02, A0A251U3X1, A0A251UHA9, A0A251VHQ2 -> Tryptophan/tyrosine permease family, and Respiratory supercomplex factor 2, mitochondrial
A0A251RWE5, A0A251RXW7, A0A251SAS1, A0A251SH82, A0A251SHZ4, A0A251SJG2, A0A251SMJ0, A0A251T863, A0A251TYP5, A0A251TYX7, A0A251TZS3, A0A251U478, A0A251U9U0, A0A251UNK4, A0A251UT58, A0A251V8E3, A0A251VJD2, PAC, MRB1 -> Mixed, incl. Plant calmodulin-binding domain, and Protein of unknown function DUF1685
A0A251RXW7, A0A251SH82, A0A251TYP5, A0A251U9U0, A0A251UNK4, A0A251UT58, A0A251V8E3, A0A251VJD2, PAC, MRB1 -> Protein of unknown function DUF1685, and Protein of unknown function DUF3537
A0A251TYP5, A0A251UNK4, A0A251V8E3, PAC, MRB1 -> Protein of unknown function DUF3537, and Chromoplast
A0A251RWE5, A0A251SHZ4, A0A251SJG2, A0A251SMJ0, A0A251T863, A0A251U478 -> Plant calmodulin-binding domain, and GOLD domain superfamily
A0A251RNA2, NRT1.6, A0A251RPY5, cycp3:1, A0A251RYR1, A0A251RZ98, A0A251S206, PHL1, A0A251S6L6, A0A251S6L7, PHO1:H1, A0A251S7R9, A0A251SB72, A0A251SED1, A0A251SFJ1, A0A251SG70, A0A251SHQ1, A0A251SPY1, A0A251SQ05, BHLH038, PHT3, ATSPX3, ATPT1, ATSPX1, A0A251T287, PHT1:9, A0A251T6Z9, A0A251T7A9, PHT18, A0A251TI11, A0A251TMD9, ATSPX2, A0A251TRU0, SVOP, A0A251TV16, A0A251TVH2, A0A251U367, A0A251U371, A0A251U385, A0A251U447, PT111, A0A251U581, A0A251U679, A0A251U898, A0A251UB39, A0A251UHA6, PRMS, A0A251USQ7, PT112, PHT1:7, A0A251VDY6, A0A251VEE4, PHO1, A0A251VNI1, A0A251VNZ9, A0A251VSA6, A0A251VSG4, A0A251VT52 -> Mixed, incl. Phosphate ion transport, and SPX domain-containing protein
cycp3:1, A0A251RYR1, A0A251S206, PHL1, A0A251S6L6, A0A251S6L7, PHO1:H1, A0A251S7R9, A0A251SB72, A0A251SED1, A0A251SFJ1, A0A251SG70, A0A251SHQ1, A0A251SPY1, A0A251SQ05, BHLH038, ATSPX3, ATPT1, ATSPX1, A0A251T287, PHT1:9, A0A251T6Z9, A0A251T7A9, PHT18, A0A251TI11, A0A251TMD9, ATSPX2, A0A251TRU0, SVOP, A0A251TV16, A0A251TVH2, A0A251U367, A0A251U371, A0A251U385, A0A251U447, PT111, A0A251U581, A0A251U679, A0A251U898, A0A251UB39, A0A251UHA6, PRMS, A0A251USQ7, PT112, PHT1:7, A0A251VEE4, PHO1, A0A251VNI1, A0A251VNZ9, A0A251VSA6, A0A251VSG4, A0A251VT52 -> Mixed, incl. Phosphate ion transport, and SPX domain-containing protein
cycp3:1, A0A251S206, A0A251S6L6, A0A251S6L7, A0A251S7R9, A0A251SB72, A0A251SED1, A0A251SFJ1, A0A251SPY1, A0A251SQ05, ATPT1, PHT1:9, PHT18, A0A251TI11, A0A251TMD9, SVOP, A0A251TVH2, A0A251U367, A0A251U371, A0A251U385, PT111, A0A251U679, A0A251UB39, PT112, PHT1:7, A0A251VEE4, A0A251VNI1, A0A251VSG4, A0A251VT52 -> Mixed, incl. Phosphate ion transport, and SPX domain-containing protein
cycp3:1, A0A251S206, A0A251S6L6, A0A251S6L7, A0A251S7R9, A0A251SB72, A0A251SED1, A0A251SPY1, A0A251SQ05, A0A251TI11, A0A251TMD9, A0A251TVH2, A0A251U367, A0A251U371, PT111, A0A251U679, PT112, PHT1:7, A0A251VNI1, A0A251VSG4 -> Mixed, incl. CorA-like Mg2+ transporter protein, and Phosphate permease
cycp3:1, A0A251S206, A0A251S7R9, A0A251SB72, A0A251TMD9, A0A251TVH2, A0A251U679, PT112, PHT1:7, A0A251VNI1, A0A251VSG4 -> Mixed, incl. Nodulin-related protein 1/2, and Phosphate permease
cycp3:1, A0A251S206, A0A251S7R9, A0A251SB72, A0A251TMD9 -> Nodulin-related protein 1/2, and Glycerophospholipid catabolic process
A0A251S6L6, A0A251S6L7, A0A251SED1, A0A251SPY1, A0A251SQ05, A0A251U367, A0A251U371 -> Phosphate ion transport
ATPT1, PHT1:9, SVOP, A0A251UB39, A0A251VT52 -> Mixed, incl. Fructose transmembrane transport, and Nicotinate transport
A0A251RYR1, PHL1, PHO1:H1, BHLH038, ATSPX3, ATSPX1, A0A251T287, A0A251T6Z9, A0A251T7A9, ATSPX2, A0A251TRU0, A0A251TV16, A0A251U447, A0A251U581, A0A251U898, A0A251UHA6, PRMS, A0A251USQ7, PHO1, A0A251VNZ9, A0A251VSA6 -> SPX domain, and MYB-CC type transfactor, LHEQLE motif
ATSPX1, A0A251T6Z9, A0A251T7A9, A0A251TRU0, A0A251TV16, A0A251U581, A0A251U898, A0A251UHA6, A0A251USQ7, A0A251VNZ9, A0A251VSA6 -> MYB-CC type transfactor, LHEQLE motif, and SPX domain-containing protein
ATSPX1, A0A251T7A9, A0A251TRU0, A0A251USQ7, A0A251VNZ9, A0A251VSA6 -> SPX domain-containing protein, and MYB-CC type transfactor, LHEQLE motif
A0A251RYR1, PHL1, PHO1:H1, BHLH038, ATSPX3, A0A251T287, ATSPX2, A0A251U447, PRMS, PHO1 -> SPX domain, and Venom allergen 5-like
PHL1, BHLH038, ATSPX3, ATSPX2, PHO1 -> SPX domain-containing protein, and EXS family
A0A251RNA2, NRT1.6, A0A251RPY5, A0A251RZ98, PHT3, A0A251VDY6 -> Phosphate permease, and Nitrate transmembrane transport
A0A251RLX0, PHT4:6, ANTR1, PHT4:2, A0A251SYL4, PHT4:5, A0A251SZF4, A0A251SZH4, A0A251T5V2, A0A251TFB0, A0A251TGX9, A0A251TP34, A0A251TQ61, A0A251TWE5, PHT4:3, A0A251UPS5, A0A251V415, A0A251VDS0 -> Mixed, incl. Organic anion transporters, and ATG8-interacting protein 1/2
A0A251RLX0, ANTR1, PHT4:5, A0A251TFB0, A0A251TQ61, PHT4:3 -> Solute carrier family 17 member 9-like, and Phosphate transporter
PHT4:6, A0A251SZF4, A0A251SZH4, A0A251T5V2, A0A251TP34, A0A251UPS5, A0A251V415 -> Mixed, incl. ATG8-interacting protein 1/2, and Solute carrier family 17 member 9-like
A0A251RU03, A0A251TFM4, A0A251TPR1, ATSPX4, A0A251UEJ5 -> SPX domain-containing protein, and Response to herbicide
UNE12, A0A251S8T8, A0A251SJG3, A0A251T5N1, A0A251TAM3, A0A251TG88, A0A251TJ58, A0A251TYT1, AtHB28, A0A251UG61, SPXM2, ANAC034 -> Mixed, incl. SPXM, SPX domain, and Transcription factor IND-like
UNE12, A0A251T5N1, A0A251TYT1, A0A251UG61, SPXM2 -> SPXM, SPX domain, and Transcription factor IND-like
A0A251S8T8, A0A251TAM3, A0A251TG88, AtHB28, ANAC034 -> Homeodomain, ZF-HD class, and No apical meristem (NAM) protein
CYCP3:2, A0A251SRE6, A0A251T170, CYCJ18, A0A251U789, A0A251UEV2, HAM3, CCP21, A0A251V1P3, A0A251VHA2, A0A251VPE1 -> Mixed, incl. Cyclin PHO80-like, and Cyclin, N-terminal domain
CYCP3:2, A0A251SRE6, A0A251U789, A0A251UEV2, HAM3, CCP21 -> Cyclin PHO80-like, and Root hair elongation
A0A251RL09, A0A251RM15, A0A251S8L9, A0A251S8S5, TPLATE, A0A251SVX9, A0A251SX34, A0A251T162, A0A251T8E9, RPO3B, A0A251U3U3, DIM1 -> Mitochondrial transcription initiation, and High mobility group
A0A251RVK1, A0A251RWV3, A0A251TH28, A0A251U0J2, A0A251USQ4, A0A251VBI1 -> GRAS domain family, and Phytocyanin
A0A251RMR3, A0A251RSU5, A0A251RT80, A0A251RUL4, A0A251S1V2, A0A251S7N2, A0A251S8S2, A0A251SUJ3, A0A251SY28, A0A251T5P4, A0A251TDK1, A0A251TIW4, A0A251TKG1, A0A251U1C5, A0A251UDF0, A0A251UH58, A0A251UII5, A0A251UR80, A0A251UU97, A0A251V9V1, A0A251V9V8, A0A251VAW0, A0A251VDP3, A0A251VJT5 -> Mixed, incl. Transcription factor AIB/MYC-like, and Zinc finger protein GIS3/ZFP5/ZFP6
A0A251S7N2, A0A251SY28, A0A251T5P4, A0A251TIW4, A0A251TKG1, A0A251U1C5, A0A251UII5, A0A251UR80, A0A251UU97, A0A251VDP3, A0A251VJT5 -> Mixed, incl. Zinc finger protein GIS3/ZFP5/ZFP6, and HAD-superfamily hydrolase, subfamily IIID
A0A251S8S5, TPLATE, A0A251SVX9, A0A251T8E9, RPO3B, A0A251U3U3 -> Mitochondrial transcription initiation
A0A251S7N2, A0A251SY28, A0A251TIW4, A0A251TKG1, A0A251UII5, A0A251VDP3 -> HAD-superfamily hydrolase, subfamily IIID, and Phloem development
A0A251RMR3, A0A251RSU5, A0A251RT80, A0A251RUL4, A0A251S1V2, A0A251S8S2, A0A251TDK1, A0A251UH58, A0A251V9V1, A0A251VAW0 -> Transcription factor AIB/MYC-like
A0A251RMR3, A0A251S1V2, A0A251S8S2, A0A251TDK1, A0A251UH58 -> Transcription factor AIB/MYC-like, and Pectinesterase, Asp active site
A0A251RPB7, A0A251RPT4, A0A251RQK0, ATAGP30, A0A251S518, A0A251S6B0, A0A251S6Y7, A0A251SCJ4, A0A251SH68, A0A251SIF7, PP343, LSH10, SP1L5, A0A251T4L2, A0A251T7P0, A0A251TD65, A0A251TET7, A0A251TFB4, HIPP25, A0A251TLW5, A0A251TSA2, NHL3, A0A251TTB8, HIPP27, KIP1, A0A251U1Q3, A0A251UAR2, A0A251UEK7, A0A251UF91, A0A251UFT8, A0A251UFZ1, A0A251UHX8, A0A251ULD9, A0A251UYK9, A0A251V1K8, A0A251V699, A0A251V6Y1, A0A251V7A4, A0A251V9X2, A0A251VA41, A0A251VAN8, A0A251VCH2, PHI-1, EXO, A0A251VK41, A0A251VT03 -> Mostly uncharacterized, incl. Hydrophobic seed protein domain, and Protein Networked (NET), actin-binding (NAB) domain
A0A251RPB7, A0A251RPT4, A0A251RQK0, ATAGP30, A0A251S518, A0A251S6B0, A0A251S6Y7, A0A251SIF7, A0A251T4L2, A0A251T7P0, A0A251TET7, A0A251TFB4, HIPP25, A0A251TLW5, HIPP27, KIP1, A0A251UAR2, A0A251UEK7, A0A251UF91, A0A251UFT8, A0A251UFZ1, A0A251UHX8, A0A251UYK9, A0A251V699, A0A251V6Y1, A0A251V7A4, A0A251VCH2 -> Mixed, incl. Hydrophobic seed protein domain, and Mitochondrial biogenesis AIM24
